Fatty acid biosynthesis - Salinibacterium sp. dk2585
KEGG pathway sald00061
Organism: Salinibacterium sp. dk2585 (Prokaryotes > Bacteria > Actinomycetota > Salinibacterium)
Derived from the reference map by orthology, which does not show that the pathway is active here.
Class: Metabolism > Lipid metabolism

Fatty acid biosynthesis, initiation (module M00082, partly present):
(1) Acetyl-CoA <=> Malonyl-CoA. ATP + Acetyl-CoA + HCO3- <=> ADP + Orthophosphate + Malonyl-CoA (R00742, EC 6.4.1.2). Catalysed by acetyl-CoA/propionyl-CoA/long-chain acyl-CoA carboxylase, biotin carboxylase, biotin carboxyl carrier protein: FVA74_11930, FVA74_03880.
(2) Malonyl-CoA => Malonyl-[acyl-carrier protein]. Malonyl-CoA + Acyl-carrier protein <=> CoA + Malonyl-[acyl-carrier protein] (R01626, EC 2.3.1.39). Catalysed by [acyl-carrier-protein] S-malonyltransferase: FVA74_07045.
(3) From the substrate of step 1: Acetyl-CoA => Acetyl-[acyl-carrier protein]. Reaction R01624. No gene is listed for this step.
(4) Acetyl-[acyl-carrier protein] + Malonyl-[acyl-carrier protein] => Acetoacetyl-[acp]. Acetyl-[acyl-carrier protein] + Malonyl-[acyl-carrier protein] <=> Acetoacetyl-[acp] + CO2 + Acyl-carrier protein (R04355, EC 2.3.1.179). Catalysed by 3-oxoacyl-[acyl-carrier-protein] synthase II: FVA74_07060.
- Alternative to steps 3-4: Acetyl-CoA + Malonyl-[acyl-carrier protein] => Acetoacetyl-[acp]. Acetyl-CoA + Malonyl-[acyl-carrier protein] <=> Acetoacetyl-[acp] + CoA + CO2 (R10707, EC 2.3.1.180). Catalysed by 3-oxoacyl-[acyl-carrier-protein] synthase III: FVA74_07050.

Further reactions:
- Acetoacetyl-[acp] <=> (3R)-3-Hydroxybutanoyl-[acyl-carrier protein]. (3R)-3-Hydroxybutanoyl-[acyl-carrier protein] + NADP+ <=> Acetoacetyl-[acp] + NADPH + H+ (R04533, EC 1.1.1.100). Catalysed by 3-oxoacyl-[acyl-carrier protein] reductase: FVA74_05125, FVA74_05130, FVA74_12250, FVA74_12580, FVA74_12590, FVA74_12595, FVA74_02455, FVA74_01465, FVA74_05240, FVA74_05045.
- Butyryl-[acp] + Malonyl-[acyl-carrier protein] => 3-Oxohexanoyl-[acp]. Butyryl-[acp] + Malonyl-[acyl-carrier protein] <=> 3-Oxohexanoyl-[acp] + CO2 + Acyl-carrier protein (R04952, EC 2.3.1.179). Catalysed by 3-oxoacyl-[acyl-carrier-protein] synthase II: FVA74_07060.
- 3-Oxohexanoyl-[acp] <=> (3R)-3-Hydroxyhexanoyl-[acyl-carrier protein]. (3R)-3-Hydroxyhexanoyl-[acyl-carrier protein] + NADP+ <=> 3-Oxohexanoyl-[acp] + NADPH + H+ (R04953, EC 1.1.1.100). Catalysed by 3-oxoacyl-[acyl-carrier protein] reductase: FVA74_05125, FVA74_05130, FVA74_12250, FVA74_12580, FVA74_12590, FVA74_12595, FVA74_02455, FVA74_01465, FVA74_05240, FVA74_05045.
- Hexanoyl-[acp] + Malonyl-[acyl-carrier protein] => 3-Oxooctanoyl-[acp]. Hexanoyl-[acp] + Malonyl-[acyl-carrier protein] <=> 3-Oxooctanoyl-[acp] + CO2 + Acyl-carrier protein (R04957, EC 2.3.1.179). Catalysed by 3-oxoacyl-[acyl-carrier-protein] synthase II: FVA74_07060.
- 3-Oxooctanoyl-[acp] <=> (3R)-3-Hydroxyoctanoyl-[acyl-carrier protein]. (3R)-3-Hydroxyoctanoyl-[acyl-carrier protein] + NADP+ <=> 3-Oxooctanoyl-[acp] + NADPH + H+ (R04536, EC 1.1.1.100). Catalysed by 3-oxoacyl-[acyl-carrier protein] reductase: FVA74_05125, FVA74_05130, FVA74_12250, FVA74_12580, FVA74_12590, FVA74_12595, FVA74_02455, FVA74_01465, FVA74_05240, FVA74_05045.
- Octanoyl-[acp] + Malonyl-[acyl-carrier protein] => 3-Oxodecanoyl-[acp]. Octanoyl-[acp] + Malonyl-[acyl-carrier protein] <=> 3-Oxodecanoyl-[acp] + CO2 + Acyl-carrier protein (R04960, EC 2.3.1.179). Catalysed by 3-oxoacyl-[acyl-carrier-protein] synthase II: FVA74_07060.
- 3-Oxodecanoyl-[acp] <=> (3R)-3-Hydroxydecanoyl-[acyl-carrier protein]. (3R)-3-Hydroxydecanoyl-[acyl-carrier protein] + NADP+ <=> 3-Oxodecanoyl-[acp] + NADPH (R04534, EC 1.1.1.100). Catalysed by 3-oxoacyl-[acyl-carrier protein] reductase: FVA74_05125, FVA74_05130, FVA74_12250, FVA74_12580, FVA74_12590, FVA74_12595, FVA74_02455, FVA74_01465, FVA74_05240, FVA74_05045.
- Decanoyl-[acp] + Malonyl-[acyl-carrier protein] => 3-Oxododecanoyl-[acp]. Decanoyl-[acp] + Malonyl-[acyl-carrier protein] <=> 3-Oxododecanoyl-[acp] + CO2 + Acyl-carrier protein (R04963, EC 2.3.1.179). Catalysed by 3-oxoacyl-[acyl-carrier-protein] synthase II: FVA74_07060.
- 3-Oxododecanoyl-[acp] <=> (3R)-3-Hydroxydodecanoyl-[acyl-carrier protein]. (3R)-3-Hydroxydodecanoyl-[acyl-carrier protein] + NADP+ <=> 3-Oxododecanoyl-[acp] + NADPH + H+ (R04964, EC 1.1.1.100). Catalysed by 3-oxoacyl-[acyl-carrier protein] reductase: FVA74_05125, FVA74_05130, FVA74_12250, FVA74_12580, FVA74_12590, FVA74_12595, FVA74_02455, FVA74_01465, FVA74_05240, FVA74_05045.
- Dodecanoyl-[acyl-carrier protein] + Malonyl-[acyl-carrier protein] => 3-Oxotetradecanoyl-[acp]. Dodecanoyl-[acyl-carrier protein] + Malonyl-[acyl-carrier protein] <=> 3-Oxotetradecanoyl-[acp] + CO2 + Acyl-carrier protein (R04726, EC 2.3.1.179). Catalysed by 3-oxoacyl-[acyl-carrier-protein] synthase II: FVA74_07060.
- 3-Oxotetradecanoyl-[acp] <=> (3R)-3-Hydroxytetradecanoyl-[acyl-carrier protein]. (3R)-3-Hydroxytetradecanoyl-[acyl-carrier protein] + NADP+ <=> 3-Oxotetradecanoyl-[acp] + NADPH + H+ (R04566, EC 1.1.1.100). Catalysed by 3-oxoacyl-[acyl-carrier protein] reductase: FVA74_05125, FVA74_05130, FVA74_12250, FVA74_12580, FVA74_12590, FVA74_12595, FVA74_02455, FVA74_01465, FVA74_05240, FVA74_05045.
- Tetradecanoyl-[acp] + Malonyl-[acyl-carrier protein] => 3-Oxohexadecanoyl-[acp]. Tetradecanoyl-[acp] + Malonyl-[acyl-carrier protein] <=> 3-Oxohexadecanoyl-[acp] + CO2 + Acyl-carrier protein (R04968, EC 2.3.1.179). Catalysed by 3-oxoacyl-[acyl-carrier-protein] synthase II: FVA74_07060.
- 3-Oxohexadecanoyl-[acp] <=> (3R)-3-Hydroxypalmitoyl-[acyl-carrier protein]. (3R)-3-Hydroxypalmitoyl-[acyl-carrier protein] + NADP+ <=> 3-Oxohexadecanoyl-[acp] + NADPH + H+ (R04543, EC 1.1.1.100). Catalysed by 3-oxoacyl-[acyl-carrier protein] reductase: FVA74_05125, FVA74_05130, FVA74_12250, FVA74_12580, FVA74_12590, FVA74_12595, FVA74_02455, FVA74_01465, FVA74_05240, FVA74_05045.
- Hexadecanoic acid => Palmitoyl-CoA. ATP + Hexadecanoic acid + CoA <=> AMP + Palmitoyl-CoA + Diphosphate (R01280, EC 6.2.1.3). Catalysed by long-chain-fatty-acid---CoA ligase: FVA74_05580, FVA74_07990, FVA74_12240, FVA74_00930.
- Acyl-[acyl-carrier protein] + Malonyl-[acyl-carrier protein] => 3-Oxoacyl-[acyl-carrier protein]. Acyl-[acyl-carrier protein] + Malonyl-[acyl-carrier protein] <=> 3-Oxoacyl-[acyl-carrier protein] + CO2 + Acyl-carrier protein (R02768, EC 2.3.1.179). Catalysed by 3-oxoacyl-[acyl-carrier-protein] synthase II: FVA74_07060.
- 3-Oxoacyl-[acyl-carrier protein] <=> (3R)-3-Hydroxyacyl-[acyl-carrier protein]. (3R)-3-Hydroxyacyl-[acyl-carrier protein] + NADP+ <=> 3-Oxoacyl-[acyl-carrier protein] + NADPH + H+ (R02767, EC 1.1.1.100). Catalysed by 3-oxoacyl-[acyl-carrier protein] reductase: FVA74_05125, FVA74_05130, FVA74_12250, FVA74_12580, FVA74_12590, FVA74_12595, FVA74_02455, FVA74_01465, FVA74_05240, FVA74_05045.
- Hexadecanoyl-[acp] + Malonyl-[acyl-carrier protein] => 3-Oxostearoyl-[acp]. Hexadecanoyl-[acp] + Malonyl-[acyl-carrier protein] <=> 3-Oxostearoyl-[acp] + Acyl-carrier protein + CO2 (R07762, EC 2.3.1.179). Catalysed by 3-oxoacyl-[acyl-carrier-protein] synthase II: FVA74_07060.
- 3-Oxostearoyl-[acp] <=> (3R)-3-Hydroxyoctadecanoyl-[acyl-carrier protein]. 3-Oxostearoyl-[acp] + NADPH + H+ <=> (3R)-3-Hydroxyoctadecanoyl-[acyl-carrier protein] + NADP+ (R07763, EC 1.1.1.100). Catalysed by 3-oxoacyl-[acyl-carrier protein] reductase: FVA74_05125, FVA74_05130, FVA74_12250, FVA74_12580, FVA74_12590, FVA74_12595, FVA74_02455, FVA74_01465, FVA74_05240, FVA74_05045.
- Long-chain fatty acid => Long-chain acyl-CoA. ATP + Long-chain fatty acid + CoA <=> AMP + Diphosphate + Long-chain acyl-CoA (R00390, EC 6.2.1.3). Catalysed by long-chain-fatty-acid---CoA ligase: FVA74_05580, FVA74_07990, FVA74_12240, FVA74_00930.

Other genes on the map:
- FVA74_07055: acyl carrier protein [K02078]

Modules complete in this genome:
- beta-Oxidation, acyl-CoA synthesis (M00086)
